Pyrimidine metabolism in Prochlorococcus marinus str MIT 9107
Subsystem of EMBL GEMs Prochlorococcus marinus str MIT 9107, a genome-scale metabolic model of Prochlorococcus marinus str MIT 9107. It holds 4 reactions and 3 genes.
The model file names no subsystems; reactions are grouped by the subsystem or pathway that their identifiers have in BiGG, VMH, KEGG or MetaCyc, so a group may be only a fragment of its pathway.

1. DCMP deaminase (DCMPDA), EC 3.5.4.12
   DCMP + H+ + H2O <=> DUMP + Ammonium  (cytosol)

2. DCTP deaminase (DCTPD2), EC 3.5.4.13
   CTP + H+ + H2O => Ammonium + UTP  (cytosol)
   Genes: WP_032514572.1

3. Pyruvate kinase(5) (PYK5), EC 2.7.1.40
   H+ + IDP + Phosphoenolpyruvate => ITP + Pyruvate  (cytosol)
   Genes: WP_032514352.1

4. Uridine kinase (ITP:Uridine) (URIK3), EC 2.7.1.48
   ITP + Uridine => H+ + IDP + UMP  (cytosol)
   Genes: WP_032514464.1